# Peroxisome - Pseudobdellovibrio exovorus
KEGG pathway bex04146
Organism: Pseudobdellovibrio exovorus (Prokaryotes > Bacteria > Bdellovibrionota > Pseudobdellovibrio)
The steps and any description are KEGG's general ones. This genome's genes are matched to them by orthology.
Only part of this genome's gene assignments is listed here.
Class: Cellular Processes > Transport and catabolism

## Genes
- A11Q_474: isocitrate dehydrogenase [K00031; EC 1.1.1.42]
- A11Q_1497: mevalonate kinase [K00869; EC 2.7.1.36]
- A11Q_2270: hydroxymethylglutaryl-CoA lyase [K01640; EC 4.1.3.4]
- A11Q_1071: long-chain fatty-acid-CoA ligase [K01897; EC 6.2.1.3]
- A11Q_1999: long-chain fatty-acid-CoA ligase [K01897; EC 6.2.1.3]
- A11Q_237: catalase [K03781; EC 1.11.1.6]
- A11Q_2293: hypothetical protein [K04564; EC 1.15.1.1]
- A11Q_343: hypothetical protein [K04564; EC 1.15.1.1]
